Geraniol degradation in Mycobacterium farcinogenes
Subsystem of 1802.11 (emmamglass/ProbioticsAndWomensHealth), a genome-scale metabolic model of Mycobacterium farcinogenes. It holds 8 reactions and 47 genes.
The model file names no subsystems; reactions are grouped by the subsystem or pathway that their identifiers have in BiGG, VMH, KEGG or MetaCyc, so a group may be only a fragment of its pathway.
The model names genes by KEGG entries, such as myv:G155_24340. These are probably homologs, not this organism's own genes.

1. 3-hydroxy-5-methylhex-4-enoyl-CoA hydro-lyase, EC 4.2.1.-, 4.2.1.17
   (2E)-5-Methylhexa-2,4-dienoyl-CoA + H2O <-> 3-Hydroxy-5-methylhex-4-enoyl-CoA  (cytosol)
   Genes: myv:G155_24340 or mmae:MMARE11_45860 or sdf:ACG33_12435 or myv:G155_22980 or myv:G155_20175 or myv:G155_11180 or mcht:MCHIJ_42380 or mft:XA26_19940 or myv:G155_04835 or myv:G155_19550 or myv:G155_26220 or myv:G155_05695 or dih:G7047_23800 or mft:XA26_20470 or myv:G155_06780 or myv:G155_20775 or myv:G155_10745 or myv:G155_24180 or myv:G155_28395 or mft:XA26_47150 or myv:G155_06205 or myv:G155_12375 or myv:G155_04975 or myv:G155_22525 or myv:G155_08930 or mft:XA26_14020 or myv:G155_14235 or amyb:BKN51_03570 or mrh:MycrhN_6191 or mft:XA26_42660 or myv:G155_07005 or mdx:BTO20_24205

2. 3-hydroxy-5-methylhex-4-enoyl-CoA:NAD+ oxidoreductase, EC 1.1.1.35
   NAD + 3-Hydroxy-5-methylhex-4-enoyl-CoA <-> 5-Methyl-3-oxo-4-hexenoyl-CoA + NADH + H+  (cytosol)
   Genes: myv:G155_05695

3. 3-methylcrotonyl-CoA:acetyl-CoA C-acyltransferase, EC 2.3.1.-, 2.3.1.16
   5-Methyl-3-oxo-4-hexenoyl-CoA + CoA <-> Acetyl-CoA + Dimethylacryloyl-CoA  (cytosol)
   Genes: myv:G155_20710 or myv:G155_12420 or mthn:4412656_01426 or myv:G155_20900 or mft:XA26_28200 or myv:G155_23055 or myv:G155_22575

4. 7-methyl-3-oxo-6-octenoyl-CoA:acetyl-CoA C-acyltransferase, EC 2.3.1.-, 2.3.1.16
   7-Methyl-3-oxo-6-octenoyl-CoA + CoA <-> 5-Methylhex-4-enoyl-CoA + Acetyl-CoA  (cytosol)
   Genes: myv:G155_20710 or myv:G155_12420 or mthn:4412656_01426 or myv:G155_20900 or mft:XA26_28200 or myv:G155_23055 or myv:G155_22575

5. rxn07876, EC 1.2.1.-
   (R)-(+)-Citronellal + H2O + NAD <-> Citronellate + NADH + 2 H+  (cytosol)
   Genes: mmc:Mmcs_3798 or mdu:MDUV_18280 or myv:G155_20960 or dov:DSCO28_54090 or pcay:FRD00_10230

6. rxn07885, EC 1.2.1.-
   (S)-(-)-Citronellal + H2O + NAD <-> NADH + 2 H+ + Citronellate  (cytosol)
   Genes: mmc:Mmcs_3798 or mdu:MDUV_18280 or myv:G155_20960 or dov:DSCO28_54090 or pcay:FRD00_10230

7. citronellyl-CoA ligase, EC 6.2.1.-
   ATP + CoA + Citronellate -> Citronellyl-CoA + PPi + AMP + H+  (cytosol)
   Genes: pfe:PSF113_4267 or saln:SALB1_1781

8. 3-Hydroxy-3-(4-Methylpent-3-En-1-Yl)Glutaryl-Coa Acetate-Lyase (7-Methyl-3-Oxooct-6-Enoyl-Coa-Forming), EC 4.1.3.26, 4.1.3.4
   3-Hydroxy-3-(4-methylpent-3-en-1-yl)glutaryl-CoA <-> 7-Methyl-3-oxo-6-octenoyl-CoA + Acetate  (cytosol)
   Genes: msm:MSMEG_2072

Genes: myv:G155_20710, myv:G155_12420, mthn:4412656_01426, myv:G155_20900, mft:XA26_28200, myv:G155_23055, myv:G155_22575, myv:G155_24340, mmae:MMARE11_45860, sdf:ACG33_12435, myv:G155_22980, myv:G155_20175, myv:G155_11180, mcht:MCHIJ_42380, mft:XA26_19940, myv:G155_04835, myv:G155_19550, myv:G155_26220, myv:G155_05695, dih:G7047_23800, mft:XA26_20470, myv:G155_06780, myv:G155_20775, myv:G155_10745, myv:G155_24180, myv:G155_28395, mft:XA26_47150, myv:G155_06205, myv:G155_12375, myv:G155_04975, myv:G155_22525, myv:G155_08930, mft:XA26_14020, myv:G155_14235, amyb:BKN51_03570, mrh:MycrhN_6191, mft:XA26_42660, myv:G155_07005, mdx:BTO20_24205, mmc:Mmcs_3798, mdu:MDUV_18280, myv:G155_20960, dov:DSCO28_54090, pcay:FRD00_10230, msm:MSMEG_2072, pfe:PSF113_4267, saln:SALB1_1781